Ascorbate and aldarate metabolism in Prevotella denticola CRIS 18C A
Subsystem of AGORA2 Prevotella denticola CRIS 18C A, a genome-scale metabolic model of Prevotella denticola CRIS 18C A, version 2.01. It holds 3 reactions and 7 genes.
Reactions are grouped by the subsystem they have in other AGORA2 strains.

1. 2-Dehydro-3-deoxy-L-arabinonate hydro-lyase (2DDPENTHL), EC 4.2.1.43
   2-Dehydro-3-deoxy-L-pentonate -> 2,5-Dioxopentanoate + Water  (cytoplasm)
   Genes: HMPREF9303_RS02585 or WP_050792141.1

2. galactarate dehydratase (GALCTD), EC 4.2.1.42
   D-Galactarate -> 5-Dehydro-4-deoxy-D-glucarate + Water  (cytoplasm)
   Genes: HMPREF9303_RS04010 or WP_004352099.1 or HMPREF9303_RS02630 or HMPREF9303_RS10985

3. L-Gulono-1,4-lactone lactonohydrolase (LGCN14LACH)
   L-gulono-1,4-lactone + Water <-> L-gulonate + proton  (cytoplasm)
   Genes: pth